Pyridoxine 5'-phosphate biosynthesis in Centropus unirufus

Class: Cofactor biosynthesis. Proteins placed by automatic annotation (unreviewed entries).

Sub-pathway: pyridoxine 5'-phosphate from D-erythrose 4-phosphate
Step 3 of 5: phosphoserine transaminase (EC 2.6.1.52). Genes: Psat1 (CENUNI_R14052, A0A7K4ZXR4)
  O-phospho-L-serine + 2-oxoglutarate = 3-phosphooxypyruvate + L-glutamate [RHEA:14329]
